Tetrahydrofolylpolyglutamate biosynthesis in Yarrowia lipolytica CLIB122

Class: Cofactor biosynthesis. Proteins placed by automatic annotation (unreviewed entries).

Member: tetrahydrofolate synthase (EC 6.3.2.17). Genes: YALI0_E24497g (Q6C4Q7)
  (6S)-5,6,7,8-tetrahydrofolyl-(gamma-L-Glu)(n) + L-glutamate + ATP = (6S)-5,6,7,8-tetrahydrofolyl-(gamma-L-Glu)(n+1) + ADP + phosphate + H(+) [RHEA:10580]
Other members. Genes: YALI0_A10032g (Q6CHD4)
